Dimethylallyl diphosphate biosynthesis in Operophtera brumata

Class: Isoprenoid biosynthesis. Proteins placed by automatic annotation (unreviewed entries).

Sub-pathway: dimethylallyl diphosphate from isopentenyl diphosphate
Step 1 of 1: isopentenyl-diphosphate Delta-isomerase (EC 5.3.3.2). Genes: OBRU01_18149 (A0A0L7L280)
  isopentenyl diphosphate = dimethylallyl diphosphate [RHEA:23284]
